Taurine and hypotaurine metabolism - Pullulanibacillus sp. KACC 23026
KEGG pathway puk00430
Organism: Pullulanibacillus sp. KACC 23026 (Prokaryotes > Bacteria > Bacilli > Pullulanibacillus)
Projected from a reference pathway through KEGG orthologs, so not all of it need apply to this organism.
Class: Metabolism > Metabolism of other amino acids

## Reactions
* L-Glutamate => 2-Oxoglutarate. L-Glutamate + NAD+ + H2O <=> 2-Oxoglutarate + Ammonia + NADH + H+ (R00243, EC 1.4.1.2). Catalysed by glutamate dehydrogenase: PU629_14655.
* Taurine => 5-L-Glutamyl-taurine. (5-L-Glutamyl)-peptide + Taurine <=> Peptide + 5-L-Glutamyl-taurine (R01687, EC 2.3.2.2). Catalysed by gamma-glutamyltranspeptidase / glutathione hydrolase: PU629_01850.
* L-Alanine <=> Pyruvate. L-Alanine + NAD+ + H2O <=> Pyruvate + Ammonia + NADH + H+ (R00396, EC 1.4.1.1). Catalysed by alanine dehydrogenase: ald (PU629_05840).
